Protoheme biosynthesis in Diaphorina citri

Class: Porphyrin-containing compound metabolism. Proteins placed by automatic annotation (unreviewed entries).

Sub-pathway: protoheme from protoporphyrin-IX
Step 1 of 1: protoporphyrin ferrochelatase (EC 4.98.1.1). Genes: LOC113472210 (A0A3Q0JH11), LOC103520960 (A0A3Q0JLD9)
  heme b + 2 H(+) = protoporphyrin IX + Fe(2+) [RHEA:22584]
